One subsystem of EMBL GEMs Legionella lansingensis DSM 19556 ATCC 49751, a genome-scale metabolic model of Legionella lansingensis DSM 19556 ATCC 49751: 4 reactions and 3 genes.
The model file names no subsystems; reactions are grouped by the subsystem or pathway that their identifiers have in BiGG, VMH, KEGG or MetaCyc, so a group may be only a fragment of its pathway.

reaction | equation | compartment | EC | gene rule | PMID
DCTP deaminase | CTP + H+ + H2O -> Ammonium + UTP | cytosol | 3.5.4.13 | WP_028372817.1 | -
Nucleoside-triphosphatase (UTP) | H2O + UTP -> H+ + Phosphate + UDP | cytosol | 3.6.1.5 | WP_028374322.1 | -
ITP:cytidine 5'-phosphotransferase | Cytidine + ITP -> CMP + H+ + IDP | cytosol | 2.7.1.48 | WP_028374084.1 | -
Uridine kinase (ITP:Uridine) | ITP + Uridine -> H+ + IDP + UMP | cytosol | 2.7.1.48 | WP_028374084.1 | -

Subsystem: Pyrimidine metabolism